AGORA2 Bacillus subtilis subsp subtilis str RO NN 1: Glycerophospholipid metabolism (part 2 of 2)
Organism: Bacillus subtilis subsp subtilis str RO NN 1
180 reactions and 29 genes.

reaction | equation | compartment | EC | gene rule | PMID
isotetradecanoyl-glycerol-3-phosphate O-acyltransferase | Glycerol 3-phosphate + H+ + fa1coa,Iso-C14:0 CoA Isotetradecanoyl-CoA → 1-isotetradecanoyl-sn-glycerol 3-phosphate (12-methyl-tridecanoyl, iso-C14) + CoA | cytosol | 2.3.1.15 | I33_RS08290 and I33_RS09440 | -
isotetradecanoyl-1-acylglycerol-3-phosphate O-acyltransferase | 1-isotetradecanoyl-sn-glycerol 3-phosphate (12-methyl-tridecanoyl, iso-C14) + fa1coa,Iso-C14:0 CoA Isotetradecanoyl-CoA → CoA + H+ + 1,2-diisotetradecanoyl-sn-glycerol 3-phosphate (12-methyl-tridecanoyl, iso-C14) | cytosol | 2.3.1.51 | I33_RS05070 | -
isotetradecanoyl-phosphatidate cytidylyltransferase | CTP + H+ + 1,2-diisotetradecanoyl-sn-glycerol 3-phosphate (12-methyl-tridecanoyl, iso-C14) → CDP-1,2-diisotetradecanoylglycerol (12-methyl-tridecanoyl, iso-C14) + Diphosphate | cytosol | 2.7.7.41 | I33_RS08620 | -
isotetradecanoyl-CDPdiacylglycerolsn-glycerol-3-phosphate 3-phosphatidyltransferase | CDP-1,2-diisotetradecanoylglycerol (12-methyl-tridecanoyl, iso-C14) + Glycerol 3-phosphate → CMP + H+ + Phosphatidylglycerophosphate (12-methyltridecanoyl, iso-C14) | cytosol | 2.7.8.5 | I33_RS08800 | -
isotetradecanoyl-CDPdiacylglycerol-serine O-phosphatidyltransferase | CDP-1,2-diisotetradecanoylglycerol (12-methyl-tridecanoyl, iso-C14) + L-serine → CMP + H+ + Phosphatidylserine (12-methyl-tridecanoyl, iso-C14) | cytosol | 2.7.8.8 | I33_RS01305 | -
isotetradecanoyl-phosphatidylserine decarboxylase | H+ + Phosphatidylserine (12-methyl-tridecanoyl, iso-C14) → CO2 + Phosphatidylethanolamine (12-methyl-tridecanoyl, iso-C14) | cytosol | 4.1.1.65 | I33_RS01315 | -
isopentadecanoyl-glycerol-3-phosphate O-acyltransferase | Glycerol 3-phosphate + H+ + fa3coa,Iso-C15:0 CoA Isopentadecanoyl-CoA → 1-isopentadecanoyl-sn-glycerol 3-phosphate (13-methyl-tetradecanoyl, iso-C15) + CoA | cytosol | 2.3.1.15 | I33_RS09440 and I33_RS08290 | -
isopentadecanoyl-1-acylglycerol-3-phosphate O-acyltransferase | 1-isopentadecanoyl-sn-glycerol 3-phosphate (13-methyl-tetradecanoyl, iso-C15) + fa3coa,Iso-C15:0 CoA Isopentadecanoyl-CoA → CoA + H+ + 1,2-diisopentadecanoyl-sn-glycerol 3-phosphate (13-methyl-tetradecanoyl, iso-C15) | cytosol | 2.3.1.51 | I33_RS05070 | -
isopentadecanoyl-phosphatidate cytidylyltransferase | CTP + H+ + 1,2-diisopentadecanoyl-sn-glycerol 3-phosphate (13-methyl-tetradecanoyl, iso-C15) → CDP-1,2-diisopentadecanoylglycerol (13-methyl-tetradecanoyl, iso-C15) + Diphosphate | cytosol | 2.7.7.41 | I33_RS08620 | -
isopentadecanoyl-CDPdiacylglycerolsn-glycerol-3-phosphate 3-phosphatidyltransferase | CDP-1,2-diisopentadecanoylglycerol (13-methyl-tetradecanoyl, iso-C15) + Glycerol 3-phosphate → CMP + H+ + Phosphatidylglycerophosphate (13-methyltetradecanoyl, iso-C15) | cytosol | 2.7.8.5 | I33_RS08800 | -
isopentadecanoyl-CDPdiacylglycerol-serine O-phosphatidyltransferase | CDP-1,2-diisopentadecanoylglycerol (13-methyl-tetradecanoyl, iso-C15) + L-serine → CMP + H+ + Phosphatidylserine (13-methyl-tetradecanoyl, iso-C15) | cytosol | 2.7.8.8 | I33_RS01305 | -
isopentadecanoyl-phosphatidylserine decarboxylase | H+ + Phosphatidylserine (13-methyl-tetradecanoyl, iso-C15) → CO2 + Phosphatidylethanolamine (13-methyl-tetradecanoyl, iso-C15) | cytosol | 4.1.1.65 | I33_RS01315 | -
isohexadecanoyl-glycerol-3-phosphate O-acyltransferase | Glycerol 3-phosphate + H+ + fa6coa,Iso-C16:0 CoA Isohexadecanoyl-CoA → 1-isohexadecanoyl-sn-glycerol 3-phosphate (14-methyl-pentadecanoyl, iso-C16) + CoA | cytosol | 2.3.1.15 | I33_RS09440 and I33_RS08290 | -
isohexadecanoyl-1-acylglycerol-3-phosphate O-acyltransferase | 1-isohexadecanoyl-sn-glycerol 3-phosphate (14-methyl-pentadecanoyl, iso-C16) + fa6coa,Iso-C16:0 CoA Isohexadecanoyl-CoA → CoA + H+ + 1,2-diisohexadecanoyl-sn-glycerol 3-phosphate (14-methyl-pentadecanoyl, iso-C16) | cytosol | 2.3.1.51 | I33_RS05070 | -
isohexadecanoyl-phosphatidate cytidylyltransferase | CTP + H+ + 1,2-diisohexadecanoyl-sn-glycerol 3-phosphate (14-methyl-pentadecanoyl, iso-C16) → CDP-1,2-diisohexadecanoylglycerol (14-methyl-pentadecanoyl, iso-C16) + Diphosphate | cytosol | 2.7.7.41 | I33_RS08620 | -
isohexadecanoyl-CDPdiacylglycerolsn-glycerol-3-phosphate 3-phosphatidyltransferase | CDP-1,2-diisohexadecanoylglycerol (14-methyl-pentadecanoyl, iso-C16) + Glycerol 3-phosphate → CMP + H+ + Phosphatidylglycerophosphate (14-methylpentadecanoyl, iso-C16) | cytosol | 2.7.8.5 | I33_RS08800 | -
isohexadecanoyl-CDPdiacylglycerol-serine O-phosphatidyltransferase | CDP-1,2-diisohexadecanoylglycerol (14-methyl-pentadecanoyl, iso-C16) + L-serine → CMP + H+ + Phosphatidylserine (14-methyl-pentadecanoyl, iso-C16) | cytosol | 2.7.8.8 | I33_RS01305 | -
isohexadecanoyl-phosphatidylserine decarboxylase | H+ + Phosphatidylserine (14-methyl-pentadecanoyl, iso-C16) → CO2 + Phosphatidylethanolamine (14-methyl-pentadecanoyl, iso-C16) | cytosol | 4.1.1.65 | I33_RS01315 | -
isoheptadecanoyl-glycerol-3-phosphate O-acyltransferase | Glycerol 3-phosphate + fa11coa, Iso-C17:0 CoA Isoheptadecanoyl-CoA → 1-isoheptadecanoyl-sn-glycerol 3-phosphate (15-methyl-hexadecanoyl, iso-C17) + CoA | cytosol | 2.3.1.15 | I33_RS09440 and I33_RS08290 | -
isoheptadecanoyl-1-acylglycerol-3-phosphate O-acyltransferase | 1-isoheptadecanoyl-sn-glycerol 3-phosphate (15-methyl-hexadecanoyl, iso-C17) + fa11coa, Iso-C17:0 CoA Isoheptadecanoyl-CoA → CoA + 1,2-diisoheptadecanoyl-sn-glycerol 3-phosphate (15-methyl-hexadecanoyl, iso-C17) | cytosol | 2.3.1.51 | I33_RS05070 | -
isoheptadecanoyl-phosphatidate cytidylyltransferase | CTP + H+ + 1,2-diisoheptadecanoyl-sn-glycerol 3-phosphate (15-methyl-hexadecanoyl, iso-C17) → CDP-1,2-diisoheptadecanoylglycerol (15-methyl-hexadecanoyl, iso-C17) + Diphosphate | cytosol | 2.7.7.41 | I33_RS08620 | -
isoheptadecanoyl-CDPdiacylglycerolsn-glycerol-3-phosphate 3-phosphatidyltransferase | CDP-1,2-diisoheptadecanoylglycerol (15-methyl-hexadecanoyl, iso-C17) + Glycerol 3-phosphate → CMP + H+ + Phosphatidylglycerophosphate (15-methyl-hexadecanoyl, iso-C17) | cytosol | 2.7.8.5 | I33_RS08800 | -
isoheptadecanoyl-Phosphatidylglycerophosphate phosphohydrolase | H2O + Phosphatidylglycerophosphate (15-methyl-hexadecanoyl, iso-C17) → Phosphatidylglycerol (15-methyl-hexadecanoyl, iso-C17) + phosphate | cytosol | 3.1.3.27 | - | -
isoheptadecanoyl-CDPdiacylglycerol-serine O-phosphatidyltransferase | CDP-1,2-diisoheptadecanoylglycerol (15-methyl-hexadecanoyl, iso-C17) + L-serine → CMP + H+ + Phosphatidylserine (15-methyl-hexadecanoyl, iso-C17) | cytosol | 2.7.8.8 | I33_RS01305 | -
isoheptadecanoyl-phosphatidylserine decarboxylase | H+ + Phosphatidylserine (15-methyl-hexadecanoyl, iso-C17) → CO2 + Phosphatidylethanolamine (15-methyl-hexadecanoyl, iso-C17) | cytosol | 4.1.1.65 | I33_RS01315 | -
isoheptadecanoyl-phosphatidic acid phosphatase | H2O + 1,2-diisoheptadecanoyl-sn-glycerol 3-phosphate (15-methyl-hexadecanoyl, iso-C17) → 1,2-Diisoheptadecanoyl-sn-glycerol + phosphate | cytosol | 3.1.3.4 | - | -
isoheptadecanoyl-Diacylglycerol kinase | 1,2-Diisoheptadecanoyl-sn-glycerol + ATP → ADP + H+ + 1,2-diisoheptadecanoyl-sn-glycerol 3-phosphate (15-methyl-hexadecanoyl, iso-C17) | cytosol | 2.7.1.107 | I33_RS12205 | -
glycerol-3-phosphate cytidylyltransferase | CTP + Glycerol 3-phosphate + H+ → CDPglycerol + Diphosphate | cytosol | 2.7.7.39 | I33_RS17220 | -
Glycerol-3-Phosphate Dehydrogenase (NAD) | Glycerol 3-phosphate + NAD+ ⇌ Dihydroxyacetone phosphate + H+ + NADH | cytosol | 1.1.1.94 | I33_RS10945 | -
Alkaline Phosphatase | Dihydroxyacetone phosphate + H2O → glycerone + phosphate | cytosol | 3.1.3.1 | I33_RS05005 or I33_RS03100 | -
glycerol-3-phosphate dehydrogenase (NADP) | Glycerol 3-phosphate + NADP+ → Dihydroxyacetone phosphate + H+ + NADPH | cytosol | 1.1.1.94 | I33_RS10945 | -
glycerol-3-phosphate dehydrogenase (ubiquinone-8) | Glycerol 3-phosphate + Ubiquinone-8 → Dihydroxyacetone phosphate + Ubiquinol-8 | cytosol | 1.1.99.5 | I33_RS04950 | -
glycerol-3-phosphate dehydrogenase (menaquinone-8) | Glycerol 3-phosphate + Menaquinone 8 → Dihydroxyacetone phosphate + Menaquinol 8 | cytosol | 1.1.99.5 | I33_RS04950 | -
glycerol-3-phosphate dehydrogenase (demethylmenaquinone-8) | 2-Demethylmenaquinone 8 + Glycerol 3-phosphate → 2-Demethylmenaquinol 8 + Dihydroxyacetone phosphate | cytosol | 1.1.99.5 | I33_RS04950 | -
glycerol 3 phosphate dehydrogenase FAD irreversible | FAD + Glycerol 3-phosphate → Dihydroxyacetone phosphate + FADH2 | cytosol | - | I33_RS04950 | -
Phosphatidylserine syntase (n-C18:0) | CDP-1,2-dioctadecanoylglycerol + L-serine → CMP + H+ + phosphatidylserine (dioctadecanoyl, n-C18:0) | cytosol | 2.7.8.8 | I33_RS01305 | -
Phosphatidylserine decarboxylase (n-C18:0) | H+ + phosphatidylserine (dioctadecanoyl, n-C18:0) → CO2 + phosphatidylethanolamine (dioctadecanoyl, n-C18:0) | cytosol | 4.1.1.65 | I33_RS01315 | -
anteisopentadecanoyl-UDP-glucosyltransferase (monoglucosyl) | 1,2-Dianteisopentadecanoyl-sn-glycerol + UDPglucose ⇌ H+ + Monoglucosyl-1,2 dianteisopentadecanoylglycerol + UDP | cytosol | - | I33_RS10500 or I33_RS07020 | -
anteisopentadecanoyl-UDP-glucosyltransferase (diglucosyl) | Monoglucosyl-1,2 dianteisopentadecanoylglycerol + UDPglucose ⇌ Diglucosyl-1,2 dianteisopentadecanoylglycerol + H+ + UDP | cytosol | - | I33_RS10500 or I33_RS07020 | -
apolipoprotein N acyl transferase | Acetyl-CoA + H2O + 2,3,4,5-Tetrahydrodipicolinate ⇌ N Acetyl L 2 amino 6 oxopimelate + CoA | cytosol | 2.3.1.- | I33_RS07435 | -
6-carboxyhexanoate-CoA ligase | ATP + CoA + Pimelate → AMP + Pimeloyl-CoA + Diphosphate | cytosol | 6.2.1.14 | I33_RS14295 | -
diacylglycerol kinase (n-C12:0) | 1,2-Diacyl-sn-glycerol (didodecanoyl, n-C12:0) + ATP → ADP + H+ + 1,2-didodecanoyl-sn-glycerol 3-phosphate | cytosol | 2.7.1.107 | I33_RS12205 | -
diacylglycerol kinase (n-C14:0) | 1,2-Diacyl-sn-glycerol (ditetradecanoyl, n-C14:0) + ATP → ADP + H+ + 1,2-ditetradecanoyl-sn-glycerol 3-phosphate | cytosol | 2.7.1.107 | I33_RS12205 | -
diacylglycerol kinase (n-C14:1) | 1,2-Diacyl-sn-glycerol (ditetradec-7-enoyl, n-C14:1) + ATP → ADP + H+ + 1,2-ditetradec-7-enoyl-sn-glycerol 3-phosphate | cytosol | 2.7.1.107 | I33_RS12205 | -
diacylglycerol kinase (n-C16:0) | 1,2-Diacyl-sn-glycerol (dihexadecanoyl, n-C16:0) + ATP → ADP + H+ + 1,2-dihexadecanoyl-sn-glycerol 3-phosphate | cytosol | 2.7.1.107 | I33_RS12205 | -
diacylglycerol kinase (n-C16:1) | 1,2-Diacyl-sn-glycerol (dihexadec-9-enoyl, n-C16:1) + ATP → ADP + H+ + 1,2-dihexadec-9-enoyl-sn-glycerol 3-phosphate | cytosol | 2.7.1.107 | I33_RS12205 | -
diacylglycerol kinase (n-C18:0) | 1,2-Diacyl-sn-glycerol (dioctadecanoyl, n-C18:0) + ATP → ADP + H+ + 1,2-dioctadecanoyl-sn-glycerol 3-phosphate | cytosol | 2.7.1.107 | I33_RS12205 | -
diacylglycerol kinase (n-C18:1) | 1,2-Diacyl-sn-glycerol (dioctadec-11-enoyl, n-C18:1) + ATP → ADP + H+ + 1,2-dioctadec-11-enoyl-sn-glycerol 3-phosphate | cytosol | 2.7.1.107 | I33_RS12205 | -
Glycerophosphodiester Phosphodiesterase (Glycerophosphocholine) | sn-Glycero-3-phosphocholine + H2O → Choline + Glycerol 3-phosphate + H+ | cytosol | 3.1.4.2, 3.1.4.46 | (I33_RS09090 or I33_RS11655) or I33_RS01240 | -
anteisopentadecanoyl-Diacylglycerol kinase | 1,2-Dianteisopentadecanoyl-sn-glycerol + ATP → ADP + H+ + 1,2-dianteisopentadecanoyl-sn-glycerol 3-phosphate (12-methyl-tetradecanoyl, anteiso-C15) | cytosol | 2.7.1.107 | I33_RS12205 | -
isohexadecanoyl-Diacylglycerol kinase | 1,2-Diisohexadecanoyl-sn-glycerol + ATP → ADP + H+ + 1,2-diisohexadecanoyl-sn-glycerol 3-phosphate (14-methyl-pentadecanoyl, iso-C16) | cytosol | 2.7.1.107 | I33_RS12205 | -
isopentadecanoyl-Diacylglycerol kinase | 1,2-Diisopentadecanoyl-sn-glycerol + ATP → ADP + H+ + 1,2-diisopentadecanoyl-sn-glycerol 3-phosphate (13-methyl-tetradecanoyl, iso-C15) | cytosol | 2.7.1.107 | I33_RS12205 | -
isotetradecanoyl-Diacylglycerol kinase | 1,2-Diisotetradecanoyl-sn-glycerol + ATP → ADP + H+ + 1,2-diisotetradecanoyl-sn-glycerol 3-phosphate (12-methyl-tridecanoyl, iso-C14) | cytosol | 2.7.1.107 | I33_RS12205 | -
Lysophospholipase L1 (2-acylglycerophosphoethanolamine, n-C12:0) | 1-Acyl-sn-glycero-3-phosphoethanolamine (n-C12:0) + H2O → laurate + sn-Glycero-3-phosphoethanolamine + H+ | cytosol | 3.1.1.5 | I33_RS14430 | -
Glycerophosphodiester phosphodiesterase (Glycerophosphoethanolamine) | sn-Glycero-3-phosphoethanolamine + H2O → Ethanolamine + Glycerol 3-phosphate + H+ | cytosol | 3.1.4.46 | (I33_RS09090 or I33_RS11655) or I33_RS01240 | -
Lysophospholipase L1 (2-acylglycerophosphoethanolamine, n-C14:0) | 1-Acyl-sn-glycero-3-phosphoethanolamine (n-C14:0) + H2O → sn-Glycero-3-phosphoethanolamine + H+ + tetradecanoate (n-C14:0) | cytosol | 3.1.1.5 | I33_RS14430 | -
Lysophospholipase L1 (2-acylglycerophosphoethanolamine, n-C14:1) | 1-Acyl-sn-glycero-3-phosphoethanolamine (n-C14:1) + H2O → sn-Glycero-3-phosphoethanolamine + H+ + tetradecenoate (n-C14:1) | cytosol | 3.1.1.5 | I33_RS14430 | -
Lysophospholipase L1 (2-acylglycerophosphoethanolamine, n-C16:0) | 1-Acyl-sn-glycero-3-phosphoethanolamine (n-C16:0) + H2O → sn-Glycero-3-phosphoethanolamine + H+ + Hexadecanoate (n-C16:0) | cytosol | 3.1.1.5 | I33_RS14430 | -
Lysophospholipase L1 (2-acylglycerophosphoethanolamine, n-C16:1) | 1-Acyl-sn-glycero-3-phosphoethanolamine (n-C16:1) + H2O → sn-Glycero-3-phosphoethanolamine + H+ + Hexadecenoate (n-C16:1) | cytosol | 3.1.1.5 | I33_RS14430 | -
Lysophospholipase L1 (2-acylglycerophosphoethanolamine, n-C18:0) | 1-Acyl-sn-glycero-3-phosphoethanolamine (n-C18:0) + H2O → sn-Glycero-3-phosphoethanolamine + H+ + octadecanoate (n-C18:0) | cytosol | 3.1.1.5 | I33_RS14430 | -
Lysophospholipase L1 (2-acylglycerophosphoethanolamine, n-C18:1) | 1-Acyl-sn-glycero-3-phosphoethanolamine (n-C18:1) + H2O → sn-Glycero-3-phosphoethanolamine + H+ + octadecenoate (n-C18:1) | cytosol | 3.1.1.5 | I33_RS14430 | -
Lysophospholipase L1 (2-acylglycerophosphoglycerol, n-C12:0) | 1-Acyl-sn-glycero-3-phosphoglycerol (n-C12:0) + H2O → laurate + Glycerophosphoglycerol + H+ | cytosol | 3.1.1.5 | I33_RS14430 | -
Glycerophosphodiester phosphodiesterase (Glycerophosphoglycerol) | Glycerophosphoglycerol + H2O → Glycerol 3-phosphate + Glycerol + H+ | cytosol | 3.1.4.46 | (I33_RS11655 or I33_RS09090) or I33_RS01240 | -
Lysophospholipase L1 (2-acylglycerophosphoglycerol, n-C14:0) | 1-Acyl-sn-glycero-3-phosphoglycerol (n-C14:0) + H2O → Glycerophosphoglycerol + H+ + tetradecanoate (n-C14:0) | cytosol | 3.1.1.5 | I33_RS14430 | -
Lysophospholipase L1 (2-acylglycerophosphoglycerol, n-C14:1) | 1-Acyl-sn-glycero-3-phosphoglycerol (n-C14:1) + H2O → Glycerophosphoglycerol + H+ + tetradecenoate (n-C14:1) | cytosol | 3.1.1.5 | I33_RS14430 | -
Lysophospholipase L1 (2-acylglycerophosphoglycerol, n-C16:0) | 1-Acyl-sn-glycero-3-phosphoglycerol (n-C16:0) + H2O → Glycerophosphoglycerol + H+ + Hexadecanoate (n-C16:0) | cytosol | 3.1.1.5 | I33_RS14430 | -
Lysophospholipase L1 (2-acylglycerophosphoglycerol, n-C16:1) | 1-Acyl-sn-glycero-3-phosphoglycerol (n-C16:1) + H2O → Glycerophosphoglycerol + H+ + Hexadecenoate (n-C16:1) | cytosol | 3.1.1.5 | I33_RS14430 | -
Lysophospholipase L1 (2-acylglycerophosphoglycerol, n-C18:0) | 1-Acyl-sn-glycero-3-phosphoglycerol (n-C18:0) + H2O → Glycerophosphoglycerol + H+ + octadecanoate (n-C18:0) | cytosol | 3.1.1.5 | I33_RS14430 | -
Lysophospholipase L1 (2-acylglycerophosphoglycerol, n-C18:1) | 1-Acyl-sn-glycero-3-phosphoglycerol (n-C18:1) + H2O → Glycerophosphoglycerol + H+ + octadecenoate (n-C18:1) | cytosol | 3.1.1.5 | I33_RS14430 | -
Lysophospholipase L2 (2-acylglycerophosphotidate, n-C12:0) | 2-dodecanoyl-sn-glycerol 3-phosphate + H2O → laurate + Glycerol 3-phosphate + 2 H+ | cytosol | 3.1.1.5 | I33_RS14430 | -
Lysophospholipase L2 (2-acylglycerophosphotidate, n-C14:0) | 2-tetradecanoyl-sn-glycerol 3-phosphate + H2O → Glycerol 3-phosphate + 2 H+ + tetradecanoate (n-C14:0) | cytosol | 3.1.1.5 | I33_RS14430 | -
Lysophospholipase L2 (2-acylglycerophosphotidate, n-C14:1) | 2-tetradec-7-enoyl-sn-glycerol 3-phosphate + H2O → Glycerol 3-phosphate + 2 H+ + tetradecenoate (n-C14:1) | cytosol | 3.1.1.5 | I33_RS14430 | -
Lysophospholipase L2 (2-acylglycerophosphotidate, n-C16:0) | 2-hexadecanoyl-sn-glycerol 3-phosphate + H2O → Glycerol 3-phosphate + 2 H+ + Hexadecanoate (n-C16:0) | cytosol | 3.1.1.5 | I33_RS14430 | -
Lysophospholipase L2 (2-acylglycerophosphotidate, n-C16:1) | 2-hexadec-9-enoyl-sn-glycerol 3-phosphate + H2O → Glycerol 3-phosphate + 2 H+ + Hexadecenoate (n-C16:1) | cytosol | 3.1.1.5 | I33_RS14430 | -
Lysophospholipase L2 (2-acylglycerophosphotidate, n-C18:0) | 2-octadecanoyl-sn-glycerol 3-phosphate + H2O → Glycerol 3-phosphate + 2 H+ + octadecanoate (n-C18:0) | cytosol | 3.1.1.5 | I33_RS14430 | -
Lysophospholipase L2 (2-acylglycerophosphotidate, n-C18:1) | 2-octadec-11-enoyl-sn-glycerol 3-phosphate + H2O → Glycerol 3-phosphate + 2 H+ + octadecenoate (n-C18:1) | cytosol | 3.1.1.5 | I33_RS14430 | -
Lysophospholipase L2 (2-acylglycerophosphoethanolamine, n-C12:0) | 2-Acyl-sn-glycero-3-phosphoethanolamine (n-C12:0) + H2O → laurate + sn-Glycero-3-phosphoethanolamine + H+ | cytosol | 3.1.1.5 | I33_RS14430 | -
Lysophospholipase L2 (2-acylglycerophosphoethanolamine, n-C14:0) | 2-Acyl-sn-glycero-3-phosphoethanolamine (n-C14:0) + H2O → sn-Glycero-3-phosphoethanolamine + H+ + tetradecanoate (n-C14:0) | cytosol | 3.1.1.5 | I33_RS14430 | -
Lysophospholipase L2 (2-acylglycerophosphoethanolamine, n-C14:1) | 2-Acyl-sn-glycero-3-phosphoethanolamine (n-C14:1) + H2O → sn-Glycero-3-phosphoethanolamine + H+ + tetradecenoate (n-C14:1) | cytosol | 3.1.1.5 | I33_RS14430 | -
Lysophospholipase L2 (2-acylglycerophosphoethanolamine, n-C16:0) | 2-Acyl-sn-glycero-3-phosphoethanolamine (n-C16:0) + H2O → sn-Glycero-3-phosphoethanolamine + H+ + Hexadecanoate (n-C16:0) | cytosol | 3.1.1.5 | I33_RS14430 | -
Lysophospholipase L2 (2-acylglycerophosphoethanolamine, n-C16:1) | 2-Acyl-sn-glycero-3-phosphoethanolamine (n-C16:1) + H2O → sn-Glycero-3-phosphoethanolamine + H+ + Hexadecenoate (n-C16:1) | cytosol | 3.1.1.5 | I33_RS14430 | -
Lysophospholipase L2 (2-acylglycerophosphoethanolamine, n-C18:0) | 2-Acyl-sn-glycero-3-phosphoethanolamine (n-C18:0) + H2O → sn-Glycero-3-phosphoethanolamine + H+ + octadecanoate (n-C18:0) | cytosol | 3.1.1.5 | I33_RS14430 | -
Lysophospholipase L2 (2-acylglycerophosphoethanolamine, n-C18:1) | 2-Acyl-sn-glycero-3-phosphoethanolamine (n-C18:1) + H2O → sn-Glycero-3-phosphoethanolamine + H+ + octadecenoate (n-C18:1) | cytosol | 3.1.1.5 | I33_RS14430 | -
Lysophospholipase L2 (2-acylglycerophosphoglycerol, n-C12:0) | 2-Acyl-sn-glycero-3-phosphoglycerol (n-C12:0) + H2O → laurate + Glycerophosphoglycerol + H+ | cytosol | 3.1.1.5 | I33_RS14430 | -
Lysophospholipase L2 (2-acylglycerophosphoglycerol, n-C14:0) | 2-Acyl-sn-glycero-3-phosphoglycerol (n-C14:0) + H2O → Glycerophosphoglycerol + H+ + tetradecanoate (n-C14:0) | cytosol | 3.1.1.5 | I33_RS14430 | -
Lysophospholipase L2 (2-acylglycerophosphoglycerol, n-C14:1) | 2-Acyl-sn-glycero-3-phosphoglycerol (n-C14:1) + H2O → Glycerophosphoglycerol + H+ + tetradecenoate (n-C14:1) | cytosol | 3.1.1.5 | I33_RS14430 | -
Lysophospholipase L2 (2-acylglycerophosphoglycerol, n-C16:0) | 2-Acyl-sn-glycero-3-phosphoglycerol (n-C16:0) + H2O → Glycerophosphoglycerol + H+ + Hexadecanoate (n-C16:0) | cytosol | 3.1.1.5 | I33_RS14430 | -
Lysophospholipase L2 (2-acylglycerophosphoglycerol, n-C16:1) | 2-Acyl-sn-glycero-3-phosphoglycerol (n-C16:1) + H2O → Glycerophosphoglycerol + H+ + Hexadecenoate (n-C16:1) | cytosol | 3.1.1.5 | I33_RS14430 | -
Lysophospholipase L2 (2-acylglycerophosphoglycerol, n-C18:0) | 2-Acyl-sn-glycero-3-phosphoglycerol (n-C18:0) + H2O → Glycerophosphoglycerol + H+ + octadecanoate (n-C18:0) | cytosol | 3.1.1.5 | I33_RS14430 | -
Lysophospholipase L2 (2-acylglycerophosphoglycerol, n-C18:1) | 2-Acyl-sn-glycero-3-phosphoglycerol (n-C18:1) + H2O → Glycerophosphoglycerol + H+ + octadecenoate (n-C18:1) | cytosol | 3.1.1.5 | I33_RS14430 | -